Pathway: RNA degradation - Cotesia typhae
KEGG pathway ctyp03018
Organism: Cotesia typhae (Eukaryotes > Animals > Insects > Hymenoptera)
Genes are placed on KEGG's reference pathway by orthology. The organism may not use every step.
Only part of this genome's gene assignments is listed here.
Class: Genetic Information Processing > Folding, sorting and degradation

The correct processing, quality control and turnover of cellular RNA molecules are critical to many aspects in the expression of genetic information. In eukaryotes, two major pathways of mRNA decay exist and both pathways are initiated by poly(A) shortening of the mRNA. In the 5' to 3' pathway, this is followed by decapping which then permits the 5' to 3' exonucleolytic degradation of transcripts. In the 3' to 5' pathway, the exosome, a large multisubunit complex, plays a key role. The exosome exists in archaeal cells, too. In bacteria, endoribonuclease E, a key enzyme involved in RNA decay and processing, organizes a protein complex called degradosome. RNase E or R interacts with the phosphate-dependent exoribonuclease polynucleotide phosphorylase, DEAD-box helicases, and additional factors in the RNA-degrading complex.

Interactions and regulation (reference wiring, genes placed by orthology):
- Key: -> activation, -| inhibition, => induced expression, =| repressed expression, --- binding, -+- dissociation, ..> indirect effect, -/- lost interaction, ... state change.
- Pabp -> Pop2

Genes:
- Pfk (141525081): (RefSeq) ATP-dependent 6-phosphofructokinase isoform X1 [K00850; EC 2.7.1.11]
- Pnpase (141530535): (RefSeq) polyribonucleotide nucleotidyltransferase 1 [K00962; EC 2.7.7.8]
- 141523966: poly(A)-specific ribonuclease PARN isoform X1 [K01148; EC 3.1.13.4]
- 141527991: pre-piRNA 3'-exonuclease trimmer [K01148; EC 3.1.13.4]
- Eno (141529251): (RefSeq) alpha-enolase [K01689; EC 4.2.1.11]
- 141538234: gamma-enolase [K01689; EC 4.2.1.11]
- 141529181: terminal nucleotidyltransferase 4B [K03514; EC 2.7.7.19]
- Rrp45 (141525637): exosome complex component RRP45 [K03678]
- 141536616: exosome complex component RRP4 [K03679]
- Hsc70-5 (141533588): (RefSeq) heat shock protein 70 cognate 5 [K04043]
- 141526412: heat shock protein 60A [K04077; EC 5.6.1.7]
- Csl4 (141533240): exosome complex component CSL4 [K07573]
- Cnot4 (141524558): (RefSeq) CCR4-NOT transcription complex subunit 4 isoform X1 [K10643; EC 2.3.2.27]
- Ski6 (141536936): exosome complex component RRP41 [K11600]
- Pan2 (141533748): (RefSeq) PAN2-PAN3 deadenylation complex catalytic subunit PAN2 isoform X1 [K12571; EC 3.1.13.4]
- Not3 (141531710): CCR4-NOT transcription complex subunit 3 [K12580]
- Pop2 (141532344): CCR4-NOT transcription complex subunit 7/8 [K12581]
- 141536624: LOW QUALITY PROTEIN: m7GpppX diphosphatase-like [K12584; EC 3.6.1.59]
- Dis3 (141526920): exosome complex exonuclease DIS3/RRP44 [K12585; EC 3.1.13.-]
- 141525370: exosome complex component RRP43 [K12586]
- 141528979: exosome complex component MTR3 [K12587]
- Rrp42 (141530783): exosome complex component RRP42 [K12589]
- Rrp46 (141530798): exosome complex component RRP46 [K12590]
- Rrp6 (141526328): exosome complex exonuclease RRP6 [K12591; EC 3.1.13.-]
- Mpp6 (141535639): M-phase phosphoprotein 6, animal type [K12593]
- Mtr4 (141531842): (RefSeq) exosome RNA helicase Mtr4 [K12598; EC 5.6.2.6]
- Tst (141530637): (RefSeq) superkiller complex helicase subunit twister [K12599; EC 5.6.2.6]
- 141525123: superkiller protein 3 [K12600]
- 141533806: WD repeat-containing protein 61 [K12602]
- Not1 (141526438): CCR4-NOT transcription complex subunit 1 [K12604]
- Rga (141524828): CCR4-NOT transcription complex subunit 2 [K12605]
- Rcd-1 (141534141): CCR4-NOT transcription complex subunit 9 [K12606]
- Not10 (141538447): CCR4-NOT transcription complex subunit 10 [K12607]
- Dcp1 (141533926): mRNA-decapping enzyme 1B [K12611; EC 3.-.-.-]
- Dcp2 (141538057): (RefSeq) decapping mRNA 2 [K12613; EC 3.6.1.62]
- Me31b (141536058): (RefSeq) ATP-dependent RNA helicase me31b [K12614; EC 5.6.2.7]
- Ge-1 (141534418): enhancer of mRNA-decapping protein 4 [K12616]
- Pcm (141534204): 5'-3' exoribonuclease 1 [K12618; EC 3.1.13.-]
- Rat1 (141530704): 5'-3' exoribonuclease 2 [K12619; EC 3.1.13.-]
- Lsm1 (141528187): U6 snRNA-associated Sm-like protein LSm1 [K12620]
- 141530895: U6 snRNA-associated Sm-like protein LSm2 [K12621]
- Lsm3 (141535781): (RefSeq) U6 snRNA-associated Sm-like protein LSm3 [K12622]
- 141529732: U6 snRNA-associated Sm-like protein LSm4 [K12623]
- 141538219: U6 snRNA-associated Sm-like protein LSm5 [K12624]
- 141527664: U6 snRNA-associated Sm-like protein LSm6 [K12625]
- Lsm7 (141529556): (RefSeq) U6 snRNA-associated Sm-like protein LSm7 [K12626]
- 141524318: U6 snRNA-associated Sm-like protein LSm8 [K12627]
- Pabp (141534682): (RefSeq) poly(A) binding protein [K13126]
